Organism: Motilimonas pumila. Proteins placed by automatic annotation (unreviewed entries).

Sub-pathway: UDP from UMP (UMPK route)
Step 1 of 1: UMP kinase (EC 2.7.4.22). Genes: pyrH (D1Z90_06780, A0A418YGT2)
  UMP + ATP = UDP + ADP [RHEA:24400]

Sub-pathway: CTP from UDP
Step 2 of 2: CTP synthase (glutamine hydrolyzing) (EC 6.3.4.2). Genes: pyrG (D1Z90_17790, A0A418YAI7)
  UTP + L-glutamine + ATP + H2O = CTP + L-glutamate + ADP + phosphate + 2 H(+) [RHEA:26426]
  L-glutamine + H2O = L-glutamate + NH4(+) [RHEA:15889]
  UTP + NH4(+) + ATP = CTP + ADP + phosphate + 2 H(+) [RHEA:16597]

Pathway: CTP biosynthesis via de novo pathway (pyrimidine metabolism) in Motilimonas pumila.
